# Vesicle trafficking > endocytic trafficking > endocytic recycling > regulatory protein (EHD)

Organism: Manihot esculenta
Source: MapMan bin assignment (MapMan store resource 540)

Genes assigned to this bin (3):
- LOC110602202 (EH domain-containing protein 1)
- LOC110626129 (EH domain-containing protein 1)
- manes.03g137100

Identifier: 22.3.3.1
Parent bin: Vesicle trafficking > endocytic trafficking > endocytic recycling
